Retrograde transport at the Trans-Golgi-Network

Organism: Danio rerio
Source: Reactome R-DRE-6811440

Inferred computationally, by protein orthology, from the curated human pathway; names of forms and residue numbers follow that pathway's proteins.

Part of: Intra-Golgi and retrograde Golgi-to-ER traffic

Evidence (PubMed): 18367545, 19620288, 23765164, 16936697, 25343031, 21421921, 21183348, 19109890, 9590177

Steps, following the curated links (steps without a link are placed after those that make their inputs):

(1) SYS1 binds AcM-ARFRP1
Inputs: SYS1 [trans-Golgi network membrane] + AcM-ARFRP1:GTP [cytosol]
Outputs: AcM-ARFRP1:GTP:SYS1 [trans-Golgi network membrane]
Where:
  AcM-ARFRP1:GTP = complex of AcM-ARFRP1 (arfrp1), GTP
  AcM-ARFRP1 (arfrp1): with N-acetyl-L-methionine at 1
  AcM-ARFRP1:GTP:SYS1 = complex of SYS1, AcM-ARFRP1:GTP
Evidence (PubMed): 16129887, 15077113, 16936697, 21436057, 15077114
Next: step 2

(2) ARFRP1 recruits ARL1 to the TGN
Inputs: AcM-ARFRP1:GTP:SYS1 [trans-Golgi network membrane] + MyrG-ARL1:GTP [cytosol]
Outputs: AcM-ARFRP1:GTP:SYS1:MyrG-ARL1:GTP [trans-Golgi network membrane]
Where:
  MyrG-ARL1:GTP = complex of GTP, MyrG-ARL1 (arl1)
  MyrG-ARL1 (arl1): with N-myristoylglycine at 2
  AcM-ARFRP1:GTP:SYS1:MyrG-ARL1:GTP = complex of AcM-ARFRP1:GTP:SYS1, MyrG-ARL1:GTP
Evidence (PubMed): 12620188, 15077113, 16936697, 15077114, 14580338, 16042553
Next: step 3

(3) ARL1 recruits TGN Golgin homodimers
Inputs: TGN Golgin dimers [cytosol] + AcM-ARFRP1:GTP:SYS1:MyrG-ARL1:GTP [trans-Golgi network membrane]
Outputs: AcG-ARFRP1:GTP:SYS1:MyrG-ARL1:GTP:TGN Golgin dimers [trans-Golgi network membrane]
Where:
  TGN Golgin dimers = any of GOLGA1 dimer, GCC1 dimer, TMF1 dimer
  GOLGA1 dimer = complex of 2 GOLGA1
  GCC1 dimer = complex of 2 GCC1
  TMF1 dimer = complex of 2 TMF1
  AcG-ARFRP1:GTP:SYS1:MyrG-ARL1:GTP:TGN Golgin dimers = complex of TGN Golgin dimers, AcM-ARFRP1:GTP:SYS1:MyrG-ARL1:GTP
Evidence (PubMed): 12620188, 15128430, 15269279, 8636227, 21436057, 21421921, 16885419, 15870108, 11303027, 10209123, 17698061, 12620189, 18195106, 18946081, 14718928, 18243103, 17488291, 15654769, 14580338

(4) RAB9 binds RHOBTB3, bringing late endosome-derived vesicles to the TGN
Inputs: RAB9:GTP:PLIN3:p-RABEPK:late-endosome-to-TGN cargo:VAMP3 [transport vesicle] + RHOBTB3:ATP [trans-Golgi network membrane]
Outputs: RAB9:GTP:PLIN3:p-RABEPK:late-endosome-to-TGN cargo:VAMP3:RHOBTB3:ATP [transport vesicle]
Where:
  RAB9:GTP:PLIN3:p-RABEPK:late-endosome-to-TGN cargo:VAMP3 = complex of VAMP3, PLIN3, RAB9:GTP, late-endosome-to-TGN cargo, phospho-rabepk
  RAB9:GTP = complex of GTP, RAB9
  RAB9 = any of RAB9A, RAB9B
  late-endosome-to-TGN cargo = any of IGF2R, M6PR dimer
  M6PR dimer = complex of 2 M6PR
  phospho-rabepk: with O-phospho-L-serine
  RHOBTB3:ATP = complex of rhobtb3, ATP
  RAB9:GTP:PLIN3:p-RABEPK:late-endosome-to-TGN cargo:VAMP3:RHOBTB3:ATP = complex of RAB9:GTP:PLIN3:p-RABEPK:late-endosome-to-TGN cargo:VAMP3, RHOBTB3:ATP
Evidence (PubMed): 8440258, 18195106, 9230071, 7909812, 21421921, 16885419, 11359012, 11827983, 9590177, 19490898
Next: step 5

(5) ATP hydrolysis by RHOBTB3 promotes PLIN3 dissociation
Inputs: RAB9:GTP:PLIN3:p-RABEPK:late-endosome-to-TGN cargo:VAMP3:RHOBTB3:ATP [transport vesicle]
Outputs: PLIN3 [cytosol] + RAB9:GTP:p-RABEPK:VAMP3:late endosome-to-TGN cargo [transport vesicle] + RHOBTB3:ADP [trans-Golgi network membrane]
Catalyst: RAB9:GTP:PLIN3:p-RABEPK:late-endosome-to-TGN cargo:VAMP3:RHOBTB3:ATP [transport vesicle], ATP hydrolysis activity (active unit: rhobtb3) (EC 3.6.1.3)
Where:
  RAB9:GTP:p-RABEPK:VAMP3:late endosome-to-TGN cargo = complex of VAMP3, RAB9:GTP, late-endosome-to-TGN cargo, phospho-rabepk
  RHOBTB3:ADP = complex of rhobtb3, ADP
Evidence (PubMed): 21421921, 19490898

(6) SNAPs and NSF hexamer bind cis-SNARE at the TGN
Inputs: NSF hexamer [cytosol] + STX10:STX16:VTI1A:VAMP3 [trans-Golgi network membrane] + 3 SNAPs [cytosol]
Outputs: STX10:STX16:VTI1A:VAMP3:NSF hexamer:SNAPs [trans-Golgi network membrane]
Where:
  NSF hexamer = complex of 6 nsfb
  STX10:STX16:VTI1A:VAMP3 = complex of VTI1A, STX10, Ghost homologue of STX16, VAMP3
  SNAPs = any of napab, napbb, napgb
  STX10:STX16:VTI1A:VAMP3:NSF hexamer:SNAPs = complex of NSF hexamer, STX10:STX16:VTI1A:VAMP3, 3 SNAPs
Evidence (PubMed): 16912714, 8221884, 8620540, 19164740

(7) cis-SNARE binds SNAPs and NSF hexamer at the TGN
Inputs: NSF hexamer [cytosol] + 3 SNAPs [cytosol] + STX6:STX16:VTI1A:VAMP4 [trans-Golgi network membrane]
Outputs: STX6:STX16:VTI1A:VAMP4:NSF hexamer:3xSNAPs [trans-Golgi network membrane]
Where:
  STX6:STX16:VTI1A:VAMP4 = complex of VTI1A, VAMP4, Ghost homologue of STX16, STX6
  STX6:STX16:VTI1A:VAMP4:NSF hexamer:3xSNAPs = complex of NSF hexamer, 3 SNAPs, STX6:STX16:VTI1A:VAMP4
Evidence (PubMed): 16912714, 8221884, 8620540, 19164740

(8) ARL1:GTP binds SCOC
Inputs: MyrG-ARL1:GTP + scocb
Outputs: SCOC:MyrG-ARL1:GTP
Takes place in: cytosol
Where:
  SCOC:MyrG-ARL1:GTP = complex of MyrG-ARL1:GTP, scocb
Evidence (PubMed): 11303027, 22717455, 22354037

Genes (23): F6P4N7, arfrp1, arl1, gcc1, golga1, igf2r, m6pr, napab, napbb, napgb, nsfb, plin3, rab9a, rab9b, rabepk, rhobtb3, scocb, stx10, stx6, sys1, tmf1, vamp3, vti1a